# Photosynthesis > photophosphorylation > ATP synthase complex > membrane CF0 subcomplex

Organism: Solanum lycopersicum
Source: MapMan bin assignment (PLAZA 5.0)

Photosynthesis > photophosphorylation > ATP synthase complex > membrane CF0 subcomplex > subunit a (1):
Solyc00g500335.1

Photosynthesis > photophosphorylation > ATP synthase complex > membrane CF0 subcomplex > subunit b (5):
Solyc00g500322.1, Solyc00g500333.1, Solyc02g012020.3, Solyc07g021380.1, Solyc10g044535.1

Photosynthesis > photophosphorylation > ATP synthase complex > membrane CF0 subcomplex > subunit b_ (2):
LOC101263124 LOC109120519

Photosynthesis > photophosphorylation > ATP synthase complex > membrane CF0 subcomplex > subunit c (3):
- Solyc10g044550.1
- Solyc09g059660.1
- Solyc08g028860.1

Identifier: 1.1.9.1
Parent bin: Photosynthesis > photophosphorylation > ATP synthase complex
Child terms with annotated genes: Photosynthesis > photophosphorylation > ATP synthase complex > membrane CF0 subcomplex > subunit a (1); Photosynthesis > photophosphorylation > ATP synthase complex > membrane CF0 subcomplex > subunit b (5); Photosynthesis > photophosphorylation > ATP synthase complex > membrane CF0 subcomplex > subunit b_ (2); Photosynthesis > photophosphorylation > ATP synthase complex > membrane CF0 subcomplex > subunit c (3)
